Organism: Physcomitrium patens
Source: MapMan bin assignment (MapMan store resource 542)

Genes assigned to this bin (3):
- pp3c22_19420v3.1
- pp3c22_6740v3.1
- pp3c18_14610v3.1

MapMan bin: Protein translocation > mitochondrion > outer mitochondrion membrane TOM translocation system > channel-forming component Tom40
Identifier: 23.2.1.1
Parent bin: Protein translocation > mitochondrion > outer mitochondrion membrane TOM translocation system
